Autophagy - other - Dinoponera quadriceps
KEGG pathway dqu04136
Organism: Dinoponera quadriceps (Eukaryotes > Animals > Insects > Hymenoptera)
Projected from a reference pathway through KEGG orthologs, so not all of it need apply to this organism.
Class: Cellular Processes > Transport and catabolism

[Interactions and regulation (reference wiring, genes placed by orthology)]
  Key: -> activation, -| inhibition, => induced expression, =| repressed expression, --- binding, -+- dissociation, ..> indirect effect, -/- lost interaction, ... state change.
  raptor --- Tor
  Tor --- Lst8
  the complex of raptor + Tor + Lst8 -| the complex of Atg1 + Atg13 + Atg101 (phosphorylation)
  the complex of raptor + Tor + Lst8 -> Tap42
  Tap42 -> mts
  mts -| the complex of Atg1 + Atg13 + Atg101 (dephosphorylation)
  Atg1 -> Atg13
  Atg13 --- Atg101
  Pi3K59F -> 1-Phosphatidyl-D-myo-inositol (phosphorylation)
  Atg10 -> Atg12
  Atg5 --- Atg12
  Atg16 --- the complex of Atg12 + Atg5
  the complex of Atg16 + Atg12 + Atg5 -> Atg8a (indirect effect)
  the complex of Atg16 + Atg12 + Atg5 -> Atg3
  Atg3 -> Atg8a
  Atg4b/Atg4a -> Atg8a
  Atg4b/Atg4a -| the complex of Atg8a + Phosphatidylethanolamine
  Atg7 -> Atg12; Atg8a

[Genes]
  raptor (106743346): regulatory-associated protein of mTOR isoform X1 [K07204]
  Tor (106747690): serine/threonine-protein kinase mTOR [K07203; EC 2.7.11.1]
  Lst8 (106749222): target of rapamycin complex subunit lst8 [K08266]
  Atg1 (106752040): serine/threonine-protein kinase ULK2 [K08269; EC 2.7.11.1]
  Atg13 (106743378): autophagy-related protein 13 isoform X1 [K08331]
  Atg101 (106749929): autophagy-related protein 101 [K19730]
  Tap42 (106746100): immunoglobulin-binding protein 1b [K17606]
  mts (106744327): serine/threonine-protein phosphatase 2A catalytic subunit alpha isoform [K04382; EC 3.1.3.16]
  Atg9 (106741847): autophagy-related protein 9A [K17907]
  Atg2 (106743401): autophagy-related protein 2 homolog A isoform X1 [K17906]
  Atg18a (106747868): WD repeat domain phosphoinositide-interacting protein 2-like isoform X1 [K17908]
  Atg6 (106746997): beclin-1-like protein isoform X1 [K08334]
  Pi3K59F (106745184): phosphatidylinositol 3-kinase catalytic subunit type 3 isoform X1 [K00914; EC 2.7.1.137]
  Vps15 (106744008): phosphoinositide 3-kinase regulatory subunit 4 [K08333; EC 2.7.11.1]
  Atg12 (106745244): autophagy protein 12-like isoform X1 [K08336]
  Atg5 (106750438): autophagy protein 5 [K08339]
  Atg16 (106751718): autophagy-related protein 16-1 isoform X1 [K17890]
  Atg7 (106747994): ubiquitin-like modifier-activating enzyme atg7 isoform X1 [K08337]
  Atg10 (106744202): uncharacterized protein LOC106744202 isoform X1 [K17888]
  Atg3 (106748890): ubiquitin-like-conjugating enzyme ATG3 [K08343]
  Atg8a (106743252): gamma-aminobutyric acid receptor-associated protein [K08341]
  Atg4b (106742848): cysteine protease ATG4D isoform X1 [K08342; EC 3.4.22.-]
  Atg4a (106751560): cysteine protease ATG4B [K08342; EC 3.4.22.-]
